Sulfur metabolism - Corynebacterium amycolatum
KEGG pathway camc00920
Organism: Corynebacterium amycolatum (Prokaryotes > Bacteria > Actinomycetota > Corynebacterium)
Derived from the reference map by orthology, which does not show that the pathway is active here.
Class: Metabolism > Energy metabolism

Cysteine biosynthesis, serine => cysteine (module M00021, complete in this genome):
1) L-Serine => O-Acetyl-L-serine. L-Serine + Acetyl-CoA <=> O-Acetyl-L-serine + CoA (R00586, EC 2.3.1.30). Catalysed by serine O-acetyltransferase: cysE (I6I65_05620).
2) O-Acetyl-L-serine + Hydrogen sulfide => L-Cysteine. O-Acetyl-L-serine + Hydrogen sulfide <=> L-Cysteine + Acetate (R00897, EC 2.5.1.47). Catalysed by cysteine synthase: cysK (I6I65_05615).

Assimilatory sulfate reduction, sulfate => H2S (module M00176, partly present):
1) Sulfate <=> Adenylyl sulfate. ATP + Sulfate <=> Diphosphate + Adenylyl sulfate (R00529, EC 2.7.7.4). Catalysed by sulfate adenylyltransferase subunit 1: I6I65_06465; sulfate adenylyltransferase subunit 2: I6I65_06470.
2) Adenylyl sulfate => 3'-Phosphoadenylyl sulfate. Reaction R00509. No gene is listed for this step.
3) 3'-Phosphoadenylyl sulfate => Sulfite. Thioredoxin + 3'-Phosphoadenylyl sulfate <=> Thioredoxin disulfide + Sulfite + Adenosine 3',5'-bisphosphate (R02021, EC 1.8.4.8). Catalysed by phosphoadenosine phosphosulfate reductase: I6I65_06475.
4) Sulfite <=> Hydrogen sulfide. Hydrogen sulfide + 6 Oxidized ferredoxin + 3 H2O <=> Sulfite + 6 Reduced ferredoxin + 6 H+ (R00859, EC 1.8.7.1). Catalysed by sulfite reductase (ferredoxin): I6I65_06480.

Further reactions:
3'-Phosphoadenylyl sulfate => Adenylyl sulfate. 3'-Phosphoadenylyl sulfate + H2O <=> Adenylyl sulfate + Orthophosphate (R00508, EC 3.1.3.7). Catalysed by 3'(2'), 5'-bisphosphate nucleotidase: I6I65_09855; bifunctional oligoribonuclease and PAP phosphatase NrnA: I6I65_01570.
Thiosulfate => Sulfite. Thiosulfate + Cyanide ion <=> Sulfite + Thiocyanate (R01931, EC 2.8.1.1). Catalysed by thiosulfate/3-mercaptopyruvate sulfurtransferase: I6I65_05345, I6I65_06575.
L-Homoserine => O-Succinyl-L-homoserine. Succinyl-CoA + L-Homoserine <=> CoA + O-Succinyl-L-homoserine (R01777, EC 2.3.1.46). Catalysed by homoserine O-acetyltransferase/O-succinyltransferase: I6I65_09745.

Modules complete in this genome:
Cysteine biosynthesis, serine => cysteine (M00021)
